Glycine biosynthesis in Agromyces aureus

Class: Amino-acid biosynthesis. Proteins placed by automatic annotation (unreviewed entries).

Sub-pathway: glycine from L-serine
Step 1 of 1: glycine hydroxymethyltransferase (EC 2.1.2.1). Genes: glyA (ATC03_06035, A0A191WDJ8)
  (6R)-5,10-methylene-5,6,7,8-tetrahydrofolate + glycine + H2O = (6S)-5,6,7,8-tetrahydrofolate + L-serine [RHEA:15481]
